N-acetylneuraminate degradation in Vagococcus zengguangii

Class: Amino-sugar metabolism. Proteins placed by automatic annotation (unreviewed entries).

Sub-pathway: D-fructose 6-phosphate from N-acetylneuraminate
Step 3 of 5: N-acylglucosamine-6-phosphate 2-epimerase (EC 5.1.3.9). Genes: nanE (FA707_10020, A0A4D7CV57)
  an N-acyl-D-glucosamine 6-phosphate = an N-acyl-D-mannosamine 6-phosphate [RHEA:23932]
Step 5 of 5: glucosamine-6-phosphate deaminase (EC 3.5.99.6). Genes: nagB (FA707_03120, A0A4D7CT80)
  alpha-D-glucosamine 6-phosphate + H2O = beta-D-fructose 6-phosphate + NH4(+) [RHEA:12172]
